Thiamine metabolism in Brucella pinnipedialis (strain NCTC 12890 / BCCN 94-73 / B2/94)
Subsystem of Path2Models BMID000000140213, a genome-scale metabolic model of Brucella pinnipedialis (strain NCTC 12890 / BCCN 94-73 / B2/94). It holds 13 reactions and 13 genes.
The model assigns no subsystems; reactions are grouped by the KEGG pathway of their KEGG reaction, so a group may be only a fragment of its pathway. Arrows are two-way because the pipeline did not curate directions.

- Thiamin triphosphate + ADP <=> ATP + Thiamine diphosphate in the intracellular. ATP:thiamine-diphosphate phosphotransferase (EC 2.7.4.15, 2.7.6.2), encoded by BPI_I1816.
- H(+) + AMP + Thiamine diphosphate <=> ATP + Thiamine in the intracellular. ATP:thiamine diphosphotransferase (EC 2.7.6.2), encoded by BPI_I1816.
- H2O + Thiamine <=> H(+) + 4-amino-5-hydroxymethyl-2-methylpyrimidine + 5-(2-hydroxyethyl)-4-methylthiazole in the intracellular. Thiamin hydrolase (EC 3.5.99.2), encoded by BPI_I213.
- H(+) + ADP + 4-amino-2-methyl-5-phosphonatomethylpyrimidine(2-) <=> ATP + 4-amino-5-hydroxymethyl-2-methylpyrimidine in the intracellular. ATP:4-amino-5-hydroxymethyl-2-methylpyrimidine 5-phosphotransferase (EC 2.7.1.49), encoded by BPI_I219 or MetaCyc_GJF0_219_MONOMER.
- H(+) + ADP + 4-methyl-5-(2-phosphonatooxyethyl)thiazole(2-) <=> ATP + 5-(2-hydroxyethyl)-4-methylthiazole in the intracellular. ATP:4-methyl-5-(2-hydroxyethyl)-thiazole 2-phosphotransferase (EC 2.7.1.50), encoded by MetaCyc_GJF0_215_MONOMER.
- Thiamin triphosphate + H2O <=> H(+) + Thiamine diphosphate + phosphate in the intracellular. Thiamin-triphosphate phosphohydrolase (EC 3.6.1.28), encoded by BPI_I1816.
- ATP + thiamine(1+) monophosphate(2-) <=> ADP + Thiamine diphosphate in the intracellular. ATP:thiamin-phosphate phosphotransferase (EC 2.7.4.16), no gene assigned.
- 2-iminoacetate <=> glycine in the intracellular. glycine oxidase (EC 1.4.3.19), encoded by BPI_I218.
- L-cysteine zwitterion + [Enzyme]-cysteine <=> L-alanine zwitterion + [Enzyme]-S-sulfanylcysteine in the intracellular. L-cysteine:[ThiI] sulfurtransferase (EC 2.8.1.7), encoded by BPI_I969 or BPI_I973.
- 2-Methyl-4-amino-5-hydroxymethylpyrimidine diphosphate + ADP <=> ATP + 4-amino-2-methyl-5-phosphonatomethylpyrimidine(2-) in the intracellular. ATP:4-amino-2-methyl-5-phosphomethylpyrimidine phosphotransferase (EC 2.7.4.7), encoded by BPI_I219 or MetaCyc_GJF0_219_MONOMER.
- H(+) + 2-Methyl-4-amino-5-hydroxymethylpyrimidine diphosphate + 4-methyl-5-(2-phosphonatooxyethyl)thiazole(2-) <=> diphosphate(3-) + thiamine(1+) monophosphate(2-) in the intracellular. 2-methyl-4-amino-5-hydroxymethylpyrimidine-diphosphate:4-methyl-5-(2-phosphoethyl)-thiazole 2-methyl-4-aminopyridine-5-methenyltransferase (EC 2.5.1.3), encoded by BPI_I1768 or BPI_I215 or MetaCyc_GJF0_215_MONOMER or MetaCyc_GJF0_1766_MONOMER.
- H(+) + pyruvate + D-glyceraldehyde 3-phosphate <=> CO(2) + 1-deoxy-D-xylulose 5-phosphate(2-) in the intracellular. 1-Deoxy-D-xylulose-5-phosphate pyruvate-lyase (carboxylating) (EC 2.2.1.7), encoded by BPI_I466 or MetaCyc_GJF0_465_MONOMER.
- 2-(2-carboxy-4-methylthiazol-5-yl)ethyl phosphate <=> (R,Z)- 2-(2-carboxy-4-methylthiazol-5(2H)-ylidene)ethyl phosphate in the intracellular. 2-(2-carboxy-4-methylthiazol-5-yl)ethyl phosphate isomerase (EC 5.3.99.10), no gene assigned.